L-methionine biosynthesis via salvage pathway in Legionella nautarum

Class: Amino-acid biosynthesis. Proteins placed by automatic annotation (unreviewed entries).

Sub-pathway: L-methionine from S-methyl-5-thio-alpha-D-ribose 1-phosphate
Step 1 of 6: S-methyl-5-thioribose-1-phosphate isomerase (EC 5.3.1.23). Genes: mtnA (Lnau_2378, A0A0W0WK77)
  5-(methylsulfanyl)-alpha-D-ribose 1-phosphate = 5-(methylsulfanyl)-D-ribulose 1-phosphate [RHEA:19989]
  5-deoxy-alpha-D-ribose 1-phosphate = 5-deoxy-D-ribulose 1-phosphate [RHEA:61296]
